UDP-α-D-xylose biosynthesis

Organism: Capsella grandiflora
Source: CgrandifloraCyc enzyme list, placed on PMN pathways by enzyme name (computationally predicted pathway/genome database)

Reactions in order:
[UDP-α-D-glucuronate biosynthesis (from UDP-glucose)]
1. UDP-α-D-glucose + H2O + 2 NAD+ => UDP-α-D-glucuronate + 2 NADH + 3 H+ (EC 1.1.1.22; UGD-RXN)
   enzyme: UDP-glucose 6-dehydrogenase, encoded by Cagra.12117s0001, Cagra.0894s0010, Cagra.13908s0001, Cagra.3802s0009, Cagra.1036s0007
2. UDP-α-D-glucuronate + H+ => UDP-α-D-xylose + CO2 (EC 4.1.1.35; UDP-GLUCURONATE-DECARBOXYLASE-RXN)
   enzyme: UDP-xylose synthase, encoded by Cagra.14108s0004, Cagra.1317s0083, Cagra.0664s0021, Cagra.4538s0007, Cagra.14341s0003, Cagra.0612s0079, Cagra.4395s0120, Cagra.4395s0011, Cagra.0551s0022

Genes (14): Cagra.12117s0001, Cagra.0894s0010, Cagra.13908s0001, Cagra.3802s0009, Cagra.1036s0007, Cagra.14108s0004, Cagra.1317s0083, Cagra.0664s0021, Cagra.4538s0007, Cagra.14341s0003, Cagra.0612s0079, Cagra.4395s0120, Cagra.4395s0011, Cagra.0551s0022

Identifier: PWY-4821
Synonyms: UDP-xylose biosynthesis; UDP-D-xylose biosynthesis
Pathway class: UDP-sugar Biosynthesis
Part of: UDP-sugars interconversion
Sub-pathways: UDP-α-D-glucuronate biosynthesis (from UDP-glucose)
Linked pathways: UDP-α-D-glucose -> UDP-α-D-glucose biosynthesis I
Evidence in the reference record: computational

Summary (from the reference record of this pathway):
General Information: UDP-xylose (UDP-Xyl) is a nucleotide sugar involved in the synthesis of diverse plant cell wall hemicellulose (xyloglucan, xylan) and minor plant metabolites. Moreover, UDP-Xyl is required for the synthesis of glycoproteins, animal proteoglycans and fungal polysaccharides (for review see [PMID 12481102]). This Pathway in Plants: In plants, the biosynthesis of UDP-Xyl occurs both in the cytosol and in membrane-bound compartments. The major biosynthesis route occurs through the conversion of UDP-glucose (UDP-Glc). This conversion involves two enzymatic steps: the oxidation of UDP-Glc to UDP-glucuronate (UDP-GlcA) by a UDP-Glc dehydrogenase and the subsequent decarboxylation to UDP-Xyl by a UDP-GlcA decarboxylase. Regulation of these enzymes is important in understanding the partitioning of carbon into hemicellulose away from starch, sucrose and cellulose, which are irreversible processes. Biochemical evidence suggests that the timing of expression of UDP-Glc dehydrogenase and to some extent that of UDP-GlcA decarboxylase may control the flux of carbon into hemicellulose in vascular differentiating tissues. Key Notes on the Enzymes: In plants, two different types of UDP-Glc dehydrogenases have been identified so far: the first type, exemplified by the UDP-Glc dehydrogenase isolated from soybean nodules [PMID 8938413], has a unique catalytic activity towards UDP-Glc (EC 1.1.1.22); the second type exemplified by the mammalian-like tobacco dehydrogenase [PMID 15821883] has dual dehydrogenase activities towards UDP-Glc (EC 1.1.1.22) and ethanol (EC 1.1.1.1). Similarly, biochemical analysis of UDP-glucuronate decarboxylases suggests that this enzyme may come in different forms [PMID 15821883].
